Urea cycle in Roseovarius marisflavi

Class: Nitrogen metabolism. Proteins placed by automatic annotation (unreviewed entries).

Sub-pathway: L-ornithine and urea from L-arginine
Step 1 of 1: arginase (EC 3.5.3.1). Genes: SAMN05444414_101214 (A0A1M6VBA9)
  L-arginine + H2O = urea + L-ornithine [RHEA:20569]
